# Bacterial secretion system - Dehalogenimonas formicexedens
KEGG pathway dfo03070
Organism: Dehalogenimonas formicexedens (Prokaryotes > Bacteria > Chloroflexota > Dehalogenimonas)
Derived from the reference map by orthology, which does not show that the pathway is active here.
Class: Environmental Information Processing > Membrane transport

[Genes]
  Dform_01300: general secretion pathway protein E [K02454; EC 7.4.2.8]
  Dform_02087: preprotein translocase subunit SecD [K03072]
  Dform_02088: preprotein translocase subunit SecF [K03074]
  Dform_01221: preprotein translocase subunit SecE [K03073]
  Dform_02080: preprotein translocase subunit SecG [K03075]
  Dform_00212: preprotein translocase subunit SecY [K03076]
  Dform_01876: preprotein translocase subunit YajC [K03210]
  Dform_01505: protein translocase subunit SecA [K03070; EC 7.4.2.8]
  Dform_00656: sec-independent protein translocase protein TatA [K03116]
  Dform_01756: sec-independent protein translocase protein TatA [K03116]
  Dform_01757: sec-independent protein translocase protein TatA [K03116]
  Dform_02186: sec-independent protein translocase protein TatA [K03116]
  Dform_02187: sec-independent protein translocase protein TatA [K03116]
  Dform_02188: sec-independent protein translocase protein TatA [K03116]
  Dform_02185: sec-independent protein translocase protein TatC [K03118]
